Polypeptide chain elongation in Pseudidiomarina salinarum

Class: Protein biosynthesis. Proteins placed by automatic annotation (unreviewed entries).

Other members. Genes: efp (IDSA_08140, A0A094ITP7)
